Isopentenyl diphosphate biosynthesis via mevalonate pathway in Haladaptatus litoreus

Class: Isoprenoid biosynthesis. Proteins placed by automatic annotation (unreviewed entries).

Sub-pathway: isopentenyl diphosphate from (R)-mevalonate
Step 1 of 3: mevalonate kinase (EC 2.7.1.36). Genes: mvk (SAMN05421858_1064, A0A1N6XB72)
  (R)-mevalonate + ATP = (R)-5-phosphomevalonate + ADP + H(+) [RHEA:17065]
